MapMan bin: Cell cycle organisation > mitosis and meiosis > chromosome segregation > microtubule destabilizing motor protein (Kinesin-13)
Species: Musa acuminata
Database: MapMan bin assignment (PLAZA 5.0)
Identifier: 13.3.2.4
Parent bin: Cell cycle organisation > mitosis and meiosis > chromosome segregation

Genes assigned to this bin (4):
Ma02_g03610, Ma07_g14250, Ma08_g19480, Ma11_g12350
